AGORA2 Streptococcus parauberis KRS 02109: Sphingolipid metabolism
Organism: Streptococcus parauberis KRS 02109
5 reactions and 5 genes.

- N-Acetyl-D-galactosaminyl-1,4-beta-N-acetylneuraminyl-2,3-alpha-D- galactosyl-1,4-beta-D-glucosylceramide + H2O <=> N-acetylneuraminate + GA2 in the cytosol. N-Acetyl-D-galactosaminyl-(N-acetylneuraminyl)-D-galactosyl-D-glucosylceramide Hydrolase, encoded by WP_003107604.1 or SPJ2_RS08175 or SPJ2_RS03005.
- beta-D-Galactosyl-1,4-beta-D-glucosylceramide + N-acetylneuraminate <=> alpha-N-acetylneuraminosyl-(2->3)-beta-D-galactosyl-(1->4)-beta-D-glucosylceramide(1-) + H2O in the cytosol. (N-Acetylneuraminyl)-D-galactosyl-D-glucosylceramide hydrolase, encoded by SPJ2_RS03005 or WP_003107604.1 or SPJ2_RS08175.
- beta-D-Galactosyl-1,4-beta-D-glucosylceramide + H2O <=> D-Galactose + D-glucosyl-N-acylsphingosine in the cytosol. beta-D-Galactosyl-1,4-beta-D-glucosylceramide galactohydrolase, encoded by SPJ2_RS01440 or WP_003106442.1.
- beta-D-Galactosyl-1,4-beta-D-glucosylceramide + H2O <=> beta D-Galactose + D-glucosyl-N-acylsphingosine in the cytosol. beta-D-Galactosyl-1,4-beta-D-glucosylceramide galactohydrolase, encoded by WP_003106442.1 or SPJ2_RS01440.
- N-acetylneuraminosyl-D-galactosyl-N-acetyl-D-galactosaminyl-(N-acetylneuraminosyl)-D-galactosyl-D-glucosylceramide dianion + H2O => N-acetylneuraminate + ganglioside GM1 in the cytosol. Sialidase, Cytosol (Neu2), encoded by WP_003107604.1 or SPJ2_RS08175 or SPJ2_RS03005.

Genes: WP_003107604.1, SPJ2_RS08175, SPJ2_RS03005, SPJ2_RS01440, WP_003106442.1